Organism: Nonlabens spongiae. Proteins placed by automatic annotation (unreviewed entries).

Sub-pathway: 3-deoxy-D-manno-octulosonate from D-ribulose 5-phosphate
Step 2 of 3: 3-deoxy-8-phosphooctulonate synthase (EC 2.5.1.55). Genes: BST97_15220 (A0A1W6MNZ0)
  D-arabinose 5-phosphate + phosphoenolpyruvate + H2O = 3-deoxy-alpha-D-manno-2-octulosonate-8-phosphate + phosphate [RHEA:14053]

Pathway: 3-deoxy-D-manno-octulosonate biosynthesis (carbohydrate biosynthesis) in Nonlabens spongiae.
